EMBL GEMs Sphingobacterium paucimobilis HER1398: Valine, leucine, and isoleucine metabolism
Organism: Sphingobacterium paucimobilis HER1398
20 reactions and 16 genes.
The model file names no subsystems; reactions are grouped by the subsystem or pathway that their identifiers have in BiGG, VMH, KEGG or MetaCyc, so a group may be only a fragment of its pathway.

1. 3-hydroxyisobutyryl-CoA hydrolase (3HBCOAHL), EC 3.1.2.4
   H2O + (S)-3-Hydroxyisobutyryl-CoA → CoA + H+ + 3-Hydroxy-2-methylpropanoate  (cytosol)

2. Acetolactate synthase (ACLS), EC 2.2.1.6
   H+ + 2 Pyruvate → (S)-2-Acetolactate + CO2  (cytosol)
   Genes: WP_021071263.1 and WP_021071264.1

3. Ketol-acid reductoisomerase (2,3-dihydroxy-3-methylbutanoate) (KARA1), EC 1.1.1.86
   (R)-2,3-Dihydroxy-3-methylbutanoate + NADP+ ⇌ (S)-2-Acetolactate + H+ + NADPH  (cytosol)
   Genes: WP_021071261.1

4. Acyl CoA dehydrogenase  isobutyryl CoA (ACOADH2), EC 1.3.99.2
   O2 + 2 Isobutyryl-CoA → 2 H2O + 2 2-Methylprop-2-enoyl-CoA  (cytosol)
   Genes: WP_021068545.1 or WP_021069594.1

5. Dihydroxy-acid dehydratase (2,3-dihydroxy-3-methylbutanoate) (DHAD1), EC 4.2.1.9
   (R)-2,3-Dihydroxy-3-methylbutanoate → 3-Methyl-2-oxobutanoate + H2O  (cytosol)
   Genes: WP_021071265.1

6. 2-isopropylmalate synthase (IPPS), EC 2.3.3.13
   3-Methyl-2-oxobutanoate + Acetyl-CoA + H2O → 3-Carboxy-3-hydroxy-4-methylpentanoate + CoA + H+  (cytosol)
   Genes: WP_021071256.1

7. 2-isopropylmalate hydratase (IPPMIb), EC 4.2.1.33
   2-Isopropylmaleate + H2O ⇌ 3-Carboxy-3-hydroxy-4-methylpentanoate  (cytosol)
   Genes: WP_021071259.1 and WP_021071260.1

8. Valine dehydrogenase (VALDHr), EC 1.4.1.23, 1.4.1.9
   H2O + NAD+ + L-Valine ⇌ 3-Methyl-2-oxobutanoate + H+ + NADH + Ammonium  (cytosol)
   Genes: WP_021070978.1

9. Valine transaminase (VALTA), EC 2.6.1.6
   2-Oxoglutarate + L-Valine ⇌ 3-Methyl-2-oxobutanoate + L-Glutamate  (cytosol)
   Genes: WP_021071266.1 or WP_022829245.1 or WP_081643085.1

10. Isoleucine transaminase (ILETA), EC 2.6.1.42
   2-Oxoglutarate + L-Isoleucine ⇌ (S)-3-Methyl-2-oxopentanoate + L-Glutamate  (cytosol)
   Genes: WP_021071266.1 or WP_022829245.1 or WP_081643085.1

11. Leucine transaminase (LEUTA), EC 2.6.1.67
   2-Oxoglutarate + L-Leucine ⇌ 4-Methyl-2-oxopentanoate + L-Glutamate  (cytosol)
   Genes: WP_022829245.1 or WP_081643085.1

12. Leucine transaminase (irreversible) (LEUTAi), EC 2.6.1.67
   4-Methyl-2-oxopentanoate + L-Glutamate → 2-Oxoglutarate + L-Leucine  (cytosol)
   Genes: WP_021071266.1

13. L leucine dehydrogenase (LLEUDr), EC 1.4.1.9
   H2O + L-Leucine + NAD+ ⇌ 4-Methyl-2-oxopentanoate + H+ + NADH + Ammonium  (cytosol)
   Genes: WP_021070978.1

14. 3-isopropylmalate dehydrogenase (IPMD), EC 1.1.1.85
   3-Carboxy-2-hydroxy-4-methylpentanoate + NAD+ → 3-Carboxy-4-methyl-2-oxopentanoate + H+ + NADH  (cytosol)
   Genes: WP_021071257.1

15. 2-Oxo-4-methyl-3-carboxypentanoate decarboxylation (OMCDC), EC 1.1.1.85
   3-Carboxy-4-methyl-2-oxopentanoate + H+ → 4-Methyl-2-oxopentanoate + CO2  (cytosol)
   Genes: none (spontaneous)

16. 3-isopropylmalate dehydratase (IPPMIa), EC 4.2.1.33
   3-Carboxy-2-hydroxy-4-methylpentanoate ⇌ 2-Isopropylmaleate + H2O  (cytosol)
   Genes: WP_021071259.1 and WP_021071260.1

17. L-threonine deaminase (THRD_L), EC 4.3.1.19
   L-Threonine → 2-Oxobutanoate + Ammonium  (cytosol)
   Genes: WP_021069402.1 or WP_021071255.1

18. 2-aceto-2-hydroxybutanoate synthase (ACHBS), EC 2.2.1.6
   2-Oxobutanoate + H+ + Pyruvate → (S)-2-Aceto-2-hydroxybutanoate + CO2  (cytosol)
   Genes: WP_021071263.1 and WP_021071264.1

19. Ketol-acid reductoisomerase (2-Acetolactate) (KARA2), EC 1.1.1.86
   (S)-2-Aceto-2-hydroxybutanoate + H+ + NADPH ⇌ (R)-2,3-Dihydroxy-3-methylpentanoate + NADP+  (cytosol)
   Genes: WP_021071261.1

20. Dihydroxy-acid dehydratase (2,3-dihydroxy-3-methylpentanoate) (DHAD2), EC 4.2.1.9
   (R)-2,3-Dihydroxy-3-methylpentanoate → (S)-3-Methyl-2-oxopentanoate + H2O  (cytosol)
   Genes: WP_021071265.1

Genes: WP_021071263.1, WP_021071264.1, WP_021068545.1, WP_021069594.1, WP_021071265.1, WP_021071266.1, WP_022829245.1, WP_081643085.1, WP_021071257.1, WP_021071259.1, WP_021071260.1, WP_021071256.1, WP_021071261.1, WP_021070978.1, WP_021069402.1, WP_021071255.1